Organism: Paradevosia tibetensis. Proteins placed by automatic annotation (unreviewed entries).

Member: glycerol-3-phosphate dehydrogenase [NAD(P)(+)] (EC 1.1.1.94); glycerol-3-phosphate dehydrogenase (NAD(+)) (EC 1.1.1.8). Genes: gpsA (FNA67_20525, A0A5B9DVD7)
  sn-glycerol 3-phosphate + NAD(+) = dihydroxyacetone phosphate + NADH + H(+) [RHEA:11092]
  sn-glycerol 3-phosphate + NADP(+) = dihydroxyacetone phosphate + NADPH + H(+) [RHEA:11096]

Pathway: glycerophospholipid metabolism (membrane lipid metabolism) in Paradevosia tibetensis.
